# Vesicle trafficking > endocytic trafficking > ESCRT-mediated sorting > ESCRT-II complex > component VPS25

Organism: Lonicera japonica
Source: MapMan bin assignment (PLAZA 5.0)

Genes assigned to this bin (1):
- Lj8A133G65

Identifier: 22.4.1.2.2
Parent bin: Vesicle trafficking > endocytic trafficking > ESCRT-mediated sorting > ESCRT-II complex
